beta-Alanine metabolism - Gottfriedia acidiceleris
KEGG pathway gaj00410
Organism: Gottfriedia acidiceleris (Prokaryotes > Bacteria > Bacilli > Gottfriedia)
Projected from a reference pathway through KEGG orthologs, so not all of it need apply to this organism.
Class: Metabolism > Metabolism of other amino acids

[Pyrimidine degradation, uracil => beta-alanine, thymine => 3-aminoisobutanoate (module M00046, complete in this genome)]
Step 1: Uracil <=> 5,6-Dihydrouracil. 5,6-Dihydrouracil + NAD+ <=> Uracil + NADH + H+ (R00977, EC 1.3.1.1). Catalysed by dihydropyrimidine dehydrogenase (NAD+) subunit PreT: MY490_16405; dihydropyrimidine dehydrogenase (NAD+) subunit PreA: preA (MY490_16400).
Step 2: 5,6-Dihydrouracil <=> 3-Ureidopropionate. 5,6-Dihydrouracil + H2O <=> 3-Ureidopropionate (R02269, EC 3.5.2.2). Catalysed by dihydropyrimidinase: hydA (MY490_16395).
Step 3: 3-Ureidopropionate <=> beta-Alanine. 3-Ureidopropionate + H2O <=> beta-Alanine + CO2 + Ammonia (R00905, EC 3.5.1.6). Catalysed by beta-ureidopropionase / N-carbamoyl-L-amino-acid hydrolase: MY490_02635.
Step 4: New starting compound: Thymine => (R)-5,6-Dihydrothymine. (R)-5,6-Dihydrothymine + NAD+ <=> Thymine + NADH + H+ (R11026, EC 1.3.1.1). Catalysed by dihydropyrimidine dehydrogenase (NAD+) subunit PreT: MY490_16405; dihydropyrimidine dehydrogenase (NAD+) subunit PreA: preA.
Step 5: (R)-5,6-Dihydrothymine => (R)-3-Ureidoisobutyrate. (R)-5,6-Dihydrothymine + H2O <=> (R)-3-Ureidoisobutyrate (R03055, EC 3.5.2.2). Catalysed by dihydropyrimidinase: hydA.
Step 6: (R)-3-Ureidoisobutyrate => (R)-3-Amino-2-methylpropanoate. (R)-3-Ureidoisobutyrate + H2O <=> (R)-3-Amino-2-methylpropanoate + CO2 + Ammonia (R04666, EC 3.5.1.6). Catalysed by beta-ureidopropionase / N-carbamoyl-L-amino-acid hydrolase: MY490_02635.

[Further reactions]
  Propanoyl-CoA <=> Propenoyl-CoA. Electron-transferring flavoprotein + Propanoyl-CoA <=> Reduced electron-transferring flavoprotein + Propenoyl-CoA (R04432, EC 1.3.8.1). Catalysed by butyryl-CoA dehydrogenase: MY490_21380.
  3-Oxopropanoate => Acetyl-CoA. 3-Oxopropanoate + CoA + NAD+ <=> Acetyl-CoA + CO2 + NADH + H+ (R00705, EC 1.2.1.18, 1.2.1.27). Catalysed by malonate-semialdehyde dehydrogenase (acetylating) / methylmalonate-semialdehyde dehydrogenase: MY490_06810, MY490_16385.
  3-Oxopropanoate => Acetyl-CoA. 3-Oxopropanoate + CoA + NADP+ <=> Acetyl-CoA + CO2 + NADPH + H+ (R00706, EC 1.2.1.18). Catalysed by malonate-semialdehyde dehydrogenase (acetylating) / methylmalonate-semialdehyde dehydrogenase: MY490_06810, MY490_16385.
  beta-Alanine <=> 3-Oxopropanoate. beta-Alanine + 2-Oxoglutarate <=> 3-Oxopropanoate + L-Glutamate (R00908, EC 2.6.1.19). Catalysed by 4-aminobutyrate aminotransferase: MY490_07990, MY490_11335; 4-aminobutyrate aminotransferase / (S)-3-amino-2-methylpropionate transaminase / 5-aminovalerate transaminase: gabT (MY490_01940), gabT (MY490_12690).
  beta-Alanine => Pantothenate. ATP + (R)-Pantoate + beta-Alanine <=> AMP + Diphosphate + Pantothenate (R02473, EC 6.3.2.1). Catalysed by pantoate--beta-alanine ligase: panC (MY490_09195).
  L-Aspartate => beta-Alanine. L-Aspartate <=> beta-Alanine + CO2 (R00489, EC 4.1.1.11). Catalysed by aspartate 1-decarboxylase: panD (MY490_09200).
  3-Aminopropanal => beta-Alanine. 3-Aminopropanal + NAD+ + H2O <=> beta-Alanine + NADH + H+ (R00904, EC 1.2.1.3). Catalysed by aldehyde dehydrogenase (NAD+): MY490_05120, MY490_15950.
  4-Aminobutyraldehyde => 4-Aminobutanoate. 4-Aminobutyraldehyde + NAD+ + H2O <=> 4-Aminobutanoate + NADH + H+ (R02549, EC 1.2.1.3). Catalysed by aldehyde dehydrogenase (NAD+): MY490_05120, MY490_15950.

[Modules complete in this genome]
  Pyrimidine degradation, uracil => beta-alanine, thymine => 3-aminoisobutanoate (M00046)
